# Cell cycle organisation > DNA replication > elongation > DNA polymerase delta complex > component POLD3

Organism: Ceratophyllum demersum
Source: MapMan bin assignment (PLAZA 5.0)

Genes assigned to this bin (1):
- CDE04G3284

Identifier: 13.2.3.2.3
Parent bin: Cell cycle organisation > DNA replication > elongation > DNA polymerase delta complex
